Organism: Beta vulgaris
Source: MapMan bin assignment (PLAZA 5.0)

Genes assigned to this bin (1):
- EL10Ac1g01103

MapMan bin: Protein homeostasis > ubiquitin-proteasome system > ubiquitin-fold protein conjugation > Cullin-based ubiquitylation complexes > CUL4-DDB1 E3 ubiquitin ligase complexes > substrate adaptor activities > substrate adaptor (ASG2)
Identifier: 19.2.2.8.3.4.3
Parent bin: Protein homeostasis > ubiquitin-proteasome system > ubiquitin-fold protein conjugation > Cullin-based ubiquitylation complexes > CUL4-DDB1 E3 ubiquitin ligase complexes > substrate adaptor activities
